Galactose metabolism in Brevundimonas alba

Class: Carbohydrate metabolism. Proteins placed by automatic annotation (unreviewed entries).

Member: UDP-glucose 4-epimerase (EC 5.1.3.2). Genes: GGQ87_000112 (A0A7X5YHL8)
  UDP-alpha-D-glucose = UDP-alpha-D-galactose [RHEA:22168]
